Organism: Lentisphaera araneosa HTCC2155. Proteins placed by automatic annotation (unreviewed entries).

Sub-pathway: CMP-3-deoxy-D-manno-octulosonate from 3-deoxy-D-manno-octulosonate and CTP
Step 1 of 1: 3-deoxy-manno-octulosonate cytidylyltransferase (EC 2.7.7.38). Genes: kdsB (LNTAR_04376, A6DQH4), kdsB (LNTAR_07819, A6DR45)
  3-deoxy-alpha-D-manno-oct-2-ulosonate + CTP = CMP-3-deoxy-beta-D-manno-octulosonate + diphosphate [RHEA:23448]

Pathway: CMP-3-deoxy-D-manno-octulosonate biosynthesis (nucleotide-sugar biosynthesis) in Lentisphaera araneosa HTCC2155.
